Organism: Bos taurus

Receptors in cell-cell communication lists:
- ACKR1 (Atypical chemokine receptor 1): listed by ConnectomeDB2025; inferred from the human pair; PMID 13679391, 15358176
- CXCR1: listed by ConnectomeDB2025; inferred from the human pair; PMID 9692902, 10593335, 17197447
- CXCR2 (C-X-C chemokine receptor type 2): listed by ConnectomeDB2025; inferred from the human pair; PMID 8702798, 10593335, 9692902

Ligand: CXCL5